Pathway: Sphingolipid metabolism - Acinetobacter pittii
KEGG pathway acc00600
Organism: Acinetobacter pittii (Prokaryotes > Bacteria > other Gammaproteobacteria > Acinetobacter)
Genes are placed on KEGG's reference pathway by orthology. The organism may not use every step.
Class: Metabolism > Lipid metabolism

Reactions
  Sulfatide => Galactosylceramide. Sulfatide + H2O <=> Galactosylceramide + Sulfate (R04856, EC 3.1.6.1). Catalysed by arylsulfatase: atsA (BDGL_000257), atsA (BDGL_001196).
